Organism: Populus trichocarpa
Source: MapMan bin assignment (PLAZA 5.0)

Genes assigned to this bin (17):
- LOC7483248 (cytokinin riboside 5'-monophosphate phosphoribohydrolase LOG8)
- LOC7463845 (cytokinin riboside 5'-monophosphate phosphoribohydrolase LOG1)
- LOC18098209 (cytokinin riboside 5'-monophosphate phosphoribohydrolase LOG1)
- LOC7494678 (cytokinin riboside 5'-monophosphate phosphoribohydrolase LOG5)
- LOC7467335 (cytokinin riboside 5'-monophosphate phosphoribohydrolase LOG1)
- LOC7470687 (cytokinin riboside 5'-monophosphate phosphoribohydrolase LOG8)
- LOC7486482 (cytokinin riboside 5'-monophosphate phosphoribohydrolase LOG3)
- LOC7490656 (cytokinin riboside 5'-monophosphate phosphoribohydrolase LOG1)
- LOC7477665 (cytokinin riboside 5'-monophosphate phosphoribohydrolase LOG1)
- LOC7485293 (cytokinin riboside 5'-monophosphate phosphoribohydrolase LOG7)
- LOC18106184 (cytokinin riboside 5'-monophosphate phosphoribohydrolase LOG7)
- LOC7491148 (cytokinin riboside 5'-monophosphate phosphoribohydrolase LOG1)
- LOC18100186 (cytokinin riboside 5'-monophosphate phosphoribohydrolase LOG3)
- LOC7470433 (cytokinin riboside 5'-monophosphate phosphoribohydrolase LOG5)
- LOC7461364 (cytokinin riboside 5'-monophosphate phosphoribohydrolase LOG8)
- LOC7496877 (cytokinin riboside 5'-monophosphate phosphoribohydrolase LOG5)
- LOC7472088 (cytokinin riboside 5'-monophosphate phosphoribohydrolase LOG5-like)

MapMan bin: Phytohormone action > cytokinin > biosynthesis > cytokinin phosphoribohydrolase
Identifier: 11.4.1.2
Parent bin: Phytohormone action > cytokinin > biosynthesis
